Aromatic Compounds Degradation, Toluene Pathway in Hydrogenophaga pseudoflava NBRC 102511
Subsystem of EMBL GEMs Hydrogenophaga pseudoflava NBRC 102511, a genome-scale metabolic model of Hydrogenophaga pseudoflava NBRC 102511. It holds 17 reactions and 7 genes.
The model file names no subsystems; reactions are grouped by the subsystem or pathway that their identifiers have in BiGG, VMH, KEGG or MetaCyc, so a group may be only a fragment of its pathway.

1. Catechol 2 3 dioxygenase, EC 1.13.11.2
   O2 + Catechol -> 2-Hydroxymuconate semialdehyde  (cytosol)
   Genes: WP_066160077.1

2. 2 Hydroxymuconate semialdehyde, EC 1.2.1.85
   H2O + NAD+ + 2-Hydroxymuconate semialdehyde -> 3 H+ + NADH + 2-Hydroxymuconate  (cytosol)
   Genes: WP_066160070.1

3. 4 oxalocrotonate tautomerase, EC 5.3.2.6
   2-Hydroxymuconate <-> 4-oxalocrotonate  (cytosol)
   Genes: WP_012478198.1

4. 4 oxalocrotonate decarboxylase
   H+ + 4-oxalocrotonate -> CO2 + 2-Oxopent-4-enoate  (cytosol)
   Genes: WP_066157187.1

5. 2 hydroxymuconic semi aldehyde, EC 3.7.1.9
   H2O + 2-Hydroxymuconate semialdehyde -> Formate + 2 H+ + 2-Oxopent-4-enoate  (cytosol)
   Genes: WP_066160068.1

6. Toluene monooxygenase  pWW0, EC 1.14.13.-
   H+ + NADH + O2 + P-methyltoluene -> H2O + NAD+ + 4-methylbenzyl alcohol  (cytosol)

7. Benzyl alcohol dehydrogenase, EC 1.1.1.90
   NAD+ + 4-methylbenzyl alcohol -> H+ + NADH + P-methylbenzaldehyde  (cytosol)

8. Benzaldehyde dehydrogenase, EC 1.2.1.28, 1.2.1.3, 1.2.1.7
   H2O + NAD+ + P-methylbenzaldehyde -> 2 H+ + NADH + P-toluate  (cytosol)

9. Benzoate 1 2 dioxygenase, EC 1.14.12.-
   H+ + NADH + O2 + P-toluate -> NAD+ + Cis-1,2-Dihydroxy-4-methylcyclohexa-3,5-diene-1-carboxylate  (cytosol)

10. 1 2 dihydrodihydroxybenzoate dehydrogenase, EC 1.3.1.67
   NAD+ + Cis-1,2-Dihydroxy-4-methylcyclohexa-3,5-diene-1-carboxylate -> CO2 + NADH + 4-Methylcatechol  (cytosol)

11. Catechol 2 3 dioxygenase, EC 1.13.11.2
   O2 + 4-Methylcatechol -> H+ + 2-Hydroxy-5-methyl-cis,cis-muconic semialdehyde  (cytosol)
   Genes: WP_066160077.1

12. 2 Hydroxymuconate semialdehyde, EC 1.2.1.85
   H2O + NAD+ + 2-Hydroxy-5-methyl-cis,cis-muconic semialdehyde -> 2 H+ + NADH + 2-Hydroxy-5-methyl-cis,cis-muconate  (cytosol)
   Genes: WP_066160070.1

13. 4 oxalocrotonate tautomerase  pXylene, EC 5.3.2.6
   2-Hydroxy-5-methyl-cis,cis-muconate <-> 2-oxo-5-methyl-cis-muconate  (cytosol)
   Genes: WP_012478198.1

14. 4 oxalocrotonate decarboxylase p xylene, EC 4.1.1.77
   H+ + 2-oxo-5-methyl-cis-muconate -> CO2 + 2-Hydroxy-cis-hex-2,4-dienoate  (cytosol)
   Genes: WP_066157187.1

15. 2 oxopent 4 enoate hydratase p xylene, EC 4.2.1.132
   H2O + 2-Hydroxy-cis-hex-2,4-dienoate -> 4-Hydroxy-2-oxohexanoic acid  (cytosol)
   Genes: WP_066160065.1

16. 4-hydroxy-2-oxopentanoate aldolase(p-xylene), EC 4.1.3.43
   4-Hydroxy-2-oxohexanoic acid -> Propanal + Pyruvate  (cytosol)
   Genes: WP_066151698.1

17. 2 hydroxymuconic semi aldehyde  p xylene, EC 3.7.1.9
   H2O + 2-Hydroxy-5-methyl-cis,cis-muconic semialdehyde -> Formate + H+ + 2-Hydroxy-cis-hex-2,4-dienoate  (cytosol)
   Genes: WP_066160068.1

Genes: WP_066160077.1, WP_066157187.1, WP_012478198.1, WP_066160070.1, WP_066160068.1, WP_066151698.1, WP_066160065.1